One subsystem of EMBL GEMs Perlucidibaca aquatica BK296, a genome-scale metabolic model of Perlucidibaca aquatica BK296: 5 reactions and 5 genes.
The model file names no subsystems; reactions are grouped by the subsystem or pathway that their identifiers have in BiGG, VMH, KEGG or MetaCyc, so a group may be only a fragment of its pathway.

1. Lacaldehyde reductase (R-propane-1,2-diol forming), EC 1.1.1.77
   H+ + D-Lactaldehyde + Nicotinamide adenine dinucleotide - reduced <=> (R)-Propane-1,2-diol + Nicotinamide adenine dinucleotide  (cytosol)
   Genes: WP_068860105.1

2. Methylglyoxal synthase, EC 4.2.3.3
   Dihydroxyacetone phosphate => Methylglyoxal + Phosphate  (cytosol)
   Genes: none (spontaneous)

3. L-Lactaldehyde:NADP+ 1-oxidoreductase, EC 1.2.1.49
   H+ + Methylglyoxal + Nicotinamide adenine dinucleotide phosphate - reduced => L-Lactaldehyde + Nicotinamide adenine dinucleotide phosphate  (cytosol)
   Genes: WP_068858145.1

4. Lactoylglutathione lyase, EC 4.4.1.5
   Reduced glutathione + Methylglyoxal => (R)-S-Lactoylglutathione  (cytosol)
   Genes: WP_068859622.1

5. Hydroxyacylglutathione hydrolase, EC 3.1.2.6
   H2O + (R)-S-Lactoylglutathione => Reduced glutathione + H+ + D-Lactate  (cytosol)
   Genes: WP_068857576.1 or WP_068859448.1

Subsystem: Methylglyoxal Metabolism